EMBL GEMs Mycobacterium parascrofulaceum ATCC BAA 614: Arginine and proline metabolism
Organism: Mycobacterium parascrofulaceum ATCC BAA 614
31 reactions and 31 genes.
The model file names no subsystems; reactions are grouped by the subsystem or pathway that their identifiers have in BiGG, VMH, KEGG or MetaCyc, so a group may be only a fragment of its pathway.

reaction | equation | compartment | EC | gene rule | PMID
ACODA: Acetylornithine deacetylase | N2-Acetyl-L-ornithine + H2O => Acetate + Ornithine | cytosol | 3.5.1.16 | WP_007170413.1 | -
OCBT: Ornithine carbamoyltransferase | Carbamoyl phosphate + Ornithine <=> L-Citrulline + H+ + Phosphate | cytosol | 2.1.3.3 | WP_007169764.1 | -
ARGSS: Argininosuccinate synthase | L-Aspartate + ATP + L-Citrulline => AMP + N(omega)-(L-Arginino)succinate + H+ + Diphosphate | cytosol | 6.3.4.5 | WP_007169766.1 | -
ARGSL: Argininosuccinate lyase | N(omega)-(L-Arginino)succinate <=> L-Arginine + Fumarate | cytosol | 4.3.2.1 | WP_007169767.1 | -
ARGDC: Arginine decarboxylase | L-Arginine + H+ => Agmatine + CO2 | cytosol | 4.1.1.19 | WP_007171057.1 or WP_007171949.1 | -
AGMT: Agmatinase | Agmatine + H2O => Putrescine + Urea | cytosol | 3.5.3.11 | WP_007170038.1 | -
PTRCTA: Putrescine Transaminase | 2-Oxoglutarate + Putrescine => 4-Aminobutanal + L-Glutamate | cytosol | 2.6.1.82 | - | -
ABUTD: Aminobutyraldehyde dehydrogenase | 4-Aminobutanal + H2O + NAD+ => 4-Aminobutanoate + 2 H+ + NADH | cytosol | 1.2.1.3 | WP_007166746.1 or WP_007170165.1 or WP_007170519.1 | -
ABTA: 4-aminobutyrate transaminase | 4-Aminobutanoate + 2-Oxoglutarate => L-Glutamate + Succinic semialdehyde | cytosol | 2.6.1.19 | WP_040624232.1 | -
ACGS: N-acetylglutamate synthase | Acetyl-CoA + L-Glutamate => N-Acetyl-L-glutamate + CoA + H+ | cytosol | 2.3.1.1 | WP_007169761.1 or WP_007171536.1 | -
ACGK: Acetylglutamate kinase | N-Acetyl-L-glutamate + ATP => N-Acetyl-L-glutamyl 5-phosphate + ADP | cytosol | 2.7.2.8 | WP_007169762.1 | -
AGPR: N-acetyl-g-glutamyl-phosphate reductase | N-Acetyl-L-glutamate 5-semialdehyde + NADP+ + Phosphate <=> N-Acetyl-L-glutamyl 5-phosphate + H+ + NADPH | cytosol | 1.2.1.38 | WP_007169760.1 | -
ACOTA: Acetylornithine transaminase | N2-Acetyl-L-ornithine + 2-Oxoglutarate <=> N-Acetyl-L-glutamate 5-semialdehyde + L-Glutamate | cytosol | 2.6.1.11 | WP_007169763.1 | -
NACODA: N-acetylornithine deacetylase | N-Acetyl-L-glutamate 5-semialdehyde + H2O => Acetate + L-Glutamate 5-semialdehyde | cytosol | - | WP_007170413.1 | -
G5SADs: L-glutamate 5-semialdehyde dehydratase (spontaneous) | L-Glutamate 5-semialdehyde => 1-Pyrroline-5-carboxylate + H+ + H2O | cytosol | - | none (spontaneous) | -
P5CD: 1-pyrroline-5-carboxylate dehydrogenase | 1-Pyrroline-5-carboxylate + 2 H2O + NAD+ => L-Glutamate + H+ + NADH | cytosol | 1.5.1.12 | WP_040622798.1 | -
GLU5K: Glutamate 5-kinase | ATP + L-Glutamate => ADP + L-Glutamate 5-phosphate | cytosol | 2.7.2.11 | WP_007169509.1 | -
G5SD: Glutamate-5-semialdehyde dehydrogenase | L-Glutamate 5-phosphate + H+ + NADPH => L-Glutamate 5-semialdehyde + NADP+ + Phosphate | cytosol | 1.2.1.41 | WP_007169522.1 | -
G5SD2: Glutamate 5 semialdehyde dehydrogenase | L-Glutamate 5-phosphate + H+ + NADH => L-Glutamate 5-semialdehyde + NAD+ + Phosphate | cytosol | 1.2.1.41 | WP_007169522.1 | -
P5CR: Pyrroline-5-carboxylate reductase | 1-Pyrroline-5-carboxylate + 2 H+ + NADPH => NADP+ + L-Proline | cytosol | 1.5.1.2 | WP_007167649.1 | -
PROD2: Proline dehydrogenase | FAD + L-Proline => 1-Pyrroline-5-carboxylate + FADH2 + H+ | cytosol | 1.5.99.8 | WP_007169119.1 | -
P5CRx: Pyrroline-5-carboxylate reductase(nadh) | 1-Pyrroline-5-carboxylate + 2 H+ + NADH => NAD+ + L-Proline | cytosol | 1.5.99.8 | WP_007167649.1 | -
SSALx: Succinate-semialdehyde dehydrogenase (NAD) | H2O + NAD+ + Succinic semialdehyde => 2 H+ + NADH + Succinate | cytosol | 1.2.1.24 | WP_007168613.1 or WP_007170519.1 or (WP_007167336.1 and WP_007169833.1) | -
SSALy: Succinate-semialdehyde dehydrogenase (NADP) | H2O + NADP+ + Succinic semialdehyde => 2 H+ + NADPH + Succinate | cytosol | 1.2.1.79 | WP_007167152.1 or WP_007167336.1 or WP_007169833.1 or WP_007170519.1 or (WP_007167336.1 and WP_007169833.1) | -
SPMS: Spermidine synthase | S-Adenosylmethioninamine + Putrescine => 5-Methylthioadenosine + H+ + Spermidine | cytosol | 2.5.1.16 | WP_007172021.1 | -
MTAN: Methylthioadenosine nucleosidase | 5-Methylthioadenosine + H2O => 5-Methylthio-D-ribose + Adenine | cytosol | 3.2.2.9 | WP_085981717.1 | -
ORNCD: Ornithine cyclodeaminase | Ornithine => Ammonium + L-Proline | cytosol | 4.3.1.12 | WP_007171673.1 | -
ORNDC: Ornithine Decarboxylase | H+ + Ornithine => CO2 + Putrescine | cytosol | 4.1.1.17 | WP_007171057.1 | -
ORNTA: Ornithine transaminase | 2-Oxoglutarate + Ornithine => L-Glutamate + L-Glutamate 5-semialdehyde | cytosol | 2.6.1.13 | WP_007171091.1 | -
ADMDC: Adenosylmethionine decarboxylase | S-Adenosyl-L-methionine + H+ => S-Adenosylmethioninamine + CO2 | cytosol | 4.1.1.50 | - | -
CBPS: Carbamoyl-phosphate synthase (glutamine-hydrolysing) | 2 ATP + L-Glutamine + H2O + Bicarbonate => 2 ADP + Carbamoyl phosphate + L-Glutamate + 2 H+ + Phosphate | cytosol | 6.3.5.5 | WP_007171931.1 or WP_040624149.1 | -